# Chromatin organisation > DNA methylation > canonical RNA-directed DNA methylation pathway > SUVH2/9 methyl-DNA-binding factor

Organism: Arabidopsis thaliana
Source: MapMan bin assignment (Mercator4 X4, Ensembl Plants 39)

Genes assigned to this bin (2):
- SUVH2 (SU(VAR)3-9 homolog 2)
- SUVH9 (SU(VAR)3-9 homolog 9)

Identifier: 12.5.1.5
Parent bin: Chromatin organisation > DNA methylation > canonical RNA-directed DNA methylation pathway
